Riboflavin metabolism in Sinomonas atrocyanea KCTC 3377
Subsystem of EMBL GEMs Sinomonas atrocyanea KCTC 3377, a genome-scale metabolic model of Sinomonas atrocyanea KCTC 3377. It holds 3 reactions and 5 genes.
The model file names no subsystems; reactions are grouped by the subsystem or pathway that their identifiers have in BiGG, VMH, KEGG or MetaCyc, so a group may be only a fragment of its pathway.

1. ACP1 FMN (ACP1_FMN), EC 3.1.3.2
   FMN + H2O → Phosphate + Riboflavin  (cytosol)
   Genes: WP_084249335.1

2. GTP cyclohydrolase II (GTPCII)
   GTP + 3 H2O → Formate + 2 H+ + Diphosphate + 2 5 Diamino 6 hydroxy 4 5 phosphoribosylamino pyrimidine  (cytosol)
   Genes: WP_066497575.1 or WP_066497576.1 or WP_066501026.1

3. Diaminohydroxyphosphoribosylaminopyrimidine deaminase (DHPPDA)
   H+ + H2O + 2 5 Diamino 6 hydroxy 4 5 phosphoribosylamino pyrimidine → 5-Amino-6-(5'-phosphoribosylamino)uracil + Ammonium  (cytosol)
   Genes: WP_066497573.1

Genes: WP_084249335.1, WP_066497573.1, WP_066497575.1, WP_066497576.1, WP_066501026.1